L-lysine biosynthesis via DAP pathway in Streptococcus salivarius K12

Class: Amino-acid biosynthesis. Proteins placed by automatic annotation (unreviewed entries).

Sub-pathway: (S)-tetrahydrodipicolinate from L-aspartate
Step 1 of 4: aspartate kinase (EC 2.7.2.4). Genes: RSSL_00327 (J7TWI5)
  L-aspartate + ATP = 4-phospho-L-aspartate + ADP [RHEA:23776]
Step 2 of 4: aspartate-semialdehyde dehydrogenase (EC 1.2.1.11). Genes: asd (RSSL_01257, J7TZ02)
  L-aspartate 4-semialdehyde + phosphate + NADP(+) = 4-phospho-L-aspartate + NADPH + H(+) [RHEA:24284]
Step 3 of 4: 4-hydroxy-tetrahydrodipicolinate synthase (EC 4.3.3.7). Genes: dapA (RSSL_01256, J7SIS9)
  L-aspartate 4-semialdehyde + pyruvate = (2S,4S)-4-hydroxy-2,3,4,5-tetrahydrodipicolinate + H2O + H(+) [RHEA:34171]
Step 4 of 4: 4-hydroxy-tetrahydrodipicolinate reductase (EC 1.17.1.8). Genes: dapB (RSSL_02178, J7TH42)
  (S)-2,3,4,5-tetrahydrodipicolinate + NAD(+) + H2O = (2S,4S)-4-hydroxy-2,3,4,5-tetrahydrodipicolinate + NADH + H(+) [RHEA:35323]
  (S)-2,3,4,5-tetrahydrodipicolinate + NADP(+) + H2O = (2S,4S)-4-hydroxy-2,3,4,5-tetrahydrodipicolinate + NADPH + H(+) [RHEA:35331]

Sub-pathway: LL-2,6-diaminopimelate from (S)-tetrahydrodipicolinate (acetylase route)
Step 1 of 3: tetrahydrodipicolinate N-acetyltransferase (EC 2.3.1.89). Genes: dapH (RSSL_01879, J7TNV3)
  (S)-2,3,4,5-tetrahydrodipicolinate + acetyl-CoA + H2O = L-2-acetamido-6-oxoheptanedioate + CoA [RHEA:13085]
Step 3 of 3: N-acetyldiaminopimelate deacetylase (EC 3.5.1.47). Genes: RSSL_01880 (J7TUZ3)
  N-acetyl-(2S,6S)-2,6-diaminopimelate + H2O = (2S,6S)-2,6-diaminopimelate + acetate [RHEA:20405]
